# RNA processing > pre-mRNA splicing > U6-associated LSm accessory ribonucleoprotein complex > component LSm4

Organism: Zea mays
Source: MapMan bin assignment (PLAZA 5.0)

Genes assigned to this bin (2):
- LOC100285873 (U6 snRNA-associated Sm-like protein LSm4)
- LOC118473076 (probable U6 snRNA-associated Sm-like protein LSm4)

Identifier: 16.2.3.4
Parent bin: RNA processing > pre-mRNA splicing > U6-associated LSm accessory ribonucleoprotein complex
